MapMan bin: Coenzyme metabolism > pyridoxalphosphate biosynthesis > salvage biosynthetic pathway > pyridoxal kinase (SNO1/SOS4)
Species: Brachypodium distachyon
Database: MapMan bin assignment (PLAZA 5.0)
Identifier: 7.7.2.1
Parent bin: Coenzyme metabolism > pyridoxalphosphate biosynthesis > salvage biosynthetic pathway

Genes assigned to this bin (1):
- LOC100842691 (pyridoxal kinase)
